# Cytoskeleton organisation > microfilament network > actin polymerisation > actin capping protein heterodimer > component alpha

Organism: Arabidopsis thaliana
Source: MapMan bin assignment (MapMan store resource 532)

Genes assigned to this bin (1):
- CPA (Subunits of heterodimeric actin filament capping protein Capz superfamily)

Identifier: 20.2.2.7.1
Parent bin: Cytoskeleton organisation > microfilament network > actin polymerisation > actin capping protein heterodimer
